Tricarboxylic acid cycle in Nocardia speluncae

Class: Carbohydrate metabolism. Proteins placed by automatic annotation (unreviewed entries).

Sub-pathway: succinyl-CoA from 2-oxoglutarate (dehydrogenase route)
Step 1 of 1: dihydrolipoyllysine-residue succinyltransferase (EC 2.3.1.61); oxoglutarate dehydrogenase (succinyl-transferring) (EC 1.2.4.2); 2-oxoglutarate decarboxylase (EC 4.1.1.71); 2-hydroxy-3-oxoadipate synthase (EC 2.2.1.5). Genes: HGA13_13575 (A0A846XHB5)
  N(6)-[(R)-dihydrolipoyl]-L-lysyl-[protein] + succinyl-CoA = N(6)-[(R)-S(8)-succinyldihydrolipoyl]-L-lysyl-[protein] + CoA [RHEA:15213]
  N(6)-[(R)-lipoyl]-L-lysyl-[protein] + 2-oxoglutarate + H(+) = N(6)-[(R)-S(8)-succinyldihydrolipoyl]-L-lysyl-[protein] + CO2 [RHEA:12188]
  2-oxoglutarate + H(+) = succinate semialdehyde + CO2 [RHEA:10524]
  glyoxylate + 2-oxoglutarate + H(+) = 2-hydroxy-3-oxoadipate + CO2 [RHEA:14341]

Sub-pathway: succinate from succinyl-CoA (ligase route)
Step 1 of 1: succinate--CoA ligase (ADP-forming) (EC 6.2.1.5); succinate--CoA ligase (GDP-forming) (EC 6.2.1.4). Genes: sucD (HGA13_15355, A0A846XEC9), sucC (HGA13_15360, A0A846XGW5)
  succinate + ATP + CoA = succinyl-CoA + ADP + phosphate [RHEA:17661]
  GTP + succinate + CoA = succinyl-CoA + GDP + phosphate [RHEA:22120]

Sub-pathway: fumarate from succinate (eukaryal route)
Step 1 of 1: succinate dehydrogenase (EC 1.3.5.1). Genes: HGA13_28865 (A0A846XL45)
  a quinone + succinate = fumarate + a quinol [RHEA:40523]

Sub-pathway: (S)-malate from fumarate
Step 1 of 1: fumarate hydratase (EC 4.2.1.2). Genes: fumC (HGA13_14250, A0A846XE62)
  (S)-malate = fumarate + H2O [RHEA:12460]

Sub-pathway: oxaloacetate from (S)-malate (quinone route)
Step 1 of 1: malate dehydrogenase (quinone) (EC 1.1.5.4). Genes: mqo (HGA13_19230, A0A846XN94)
  (S)-malate + a quinone = a quinol + oxaloacetate [RHEA:46012]

Sub-pathway: isocitrate from oxaloacetate
Step 1 of 2: citrate synthase (unknown stereospecificity) (EC 2.3.3.16); citrate (Si)-synthase (EC 2.3.3.1). Genes: HGA13_04030 (A0A846XC48), HGA13_30325 (A0A846XPW3)
  oxaloacetate + acetyl-CoA + H2O = citrate + CoA + H(+) [RHEA:16845]
Step 2 of 2: aconitate hydratase (EC 4.2.1.3); 2-methylisocitrate dehydratase (EC 4.2.1.99). Genes: HGA13_03310 (A0A846XBT4)
  citrate = D-threo-isocitrate [RHEA:10336]
  (2S,3R)-3-hydroxybutane-1,2,3-tricarboxylate = 2-methyl-cis-aconitate + H2O [RHEA:17941]

Not placed at a step:
Other members. Genes: HGA13_30335 (A0A846XP60)
